zeaxanthin biosynthesis

Organism: Panicum hallii
Source: PhalliiCyc enzyme list, placed on PMN pathways by enzyme name (computationally predicted pathway/genome database)

Steps:
1. β-carotene + dioxygen + 2 reduced ferredoxin [iron-sulfur] cluster + 2 H+ => β-cryptoxanthin + H2O + 2 oxidized ferredoxin [iron-sulfur] cluster (EC 1.14.99.-; RXN-8025)
   enzyme: Beta-carotene 3-hydroxylase, encoded by Pahal.7G263501, Pahal.9G624800
2. β-cryptoxanthin + dioxygen + 2 reduced ferredoxin [iron-sulfur] cluster + 2 H+ => zeaxanthin + H2O + 2 oxidized ferredoxin [iron-sulfur] cluster (EC 1.14.99.-; RXN-8026)
   no enzyme is linked to this step in the database

Genes (2): Pahal.7G263501, Pahal.9G624800

Identifier: PWY-5944
Pathway class: C40 Carotenoid Biosynthesis
Part of: superpathway of carotenoid biosynthesis in plants
Linked pathways: β-carotene -> β-carotene biosynthesis
Evidence in the reference record: computational

Summary (from the reference record of this pathway):
General information: Carotenoids with cyclic ends are integral constituents of plants, algae and cyanobacteria photosynthetic reaction centers. Animals, including humans, cannot synthesize carotenoids, although they are an essential source of retinoids and vitamin A. These isoprenoids pigments are lipid-soluble and are involved in a variety of functions including: protection against photooxidative stress through energy-dissipation of excess light absorbed by the antenna pigments; light-harvest for photosynthesis; the prominent lutein, as well as zeaxanthin, are involved in the reduction of cataract and macular degeneration; others are exploited as coloring agents in flowers and fruits to attract pollinators (and in industry as food colorant) and agents of seed dispersal; finally they are precursors for the plant growth hormone abscisic acid and vitamin A (for a succinct review of the applications of carotenoids, see [PMID 15012246]). Carotenoids are C40 isoprenoids which consist of eight isoprene units and can be divided in two major groups: carotene and xanthophylls. Carotenes are linear or cyclized hydrocarbons such as lycopene, α-carotene and β-carotene. Xanthophylls are oxygenated derivatives (epoxy, keto or hydroxyl groups) of carotenes; for example: lutein, zeaxanthin. The carotenoid composition varies from species to species; the concentration and composition of xanthophylls are affected by light intensity and the accumulation of specific carotenoids in fruit and flower chromoplasts is a highly, developmentally regulated process [PMID 12232210, 8485401]. Important carotenoids variations are observed during fruit ripening (for review, see [PMID 10205893]). Higher plant chloroplasts typically accumulate lutein, β-carotene, violaxanthin and neoxanthin in the thylakoid membrane-bound photosystems [PMID 1885603]. β-Carotene is generally found in the reaction center where it plays a critical photoprotective role by quenching triplet chlorophyll and singlet oxygen, and can undergo rapid degradation during photooxidation. Adjacent to the reaction centers, in the core complex proteins, β-carotene and lutein can be found [PMID 1885603, 8444169]. Finally, the surrounding antenna complexes contain xanthophylls (lutein, violaxanthin and neoxanthin) [PMID 1885603, 8444169]. In the chromoplasts of ripening fruits and flower petals, and in the chloroplasts of senescing leaves, the carotenoids are found in membranes or in oil bodies or other structures within the stroma. This pathway: Carotenes are oxygenated in various ways (hydroxylation, epoxydation, de-epoxidation) to form xanthophylls which comprise most of the carotenoid pigments in the thylakoid membranes. Hydroxylations play an important role in the oxygenation of carotenes and are catalyzed by hydroxylases acting specifically onto β or ε rings. It has been postulated that the regulation of ε-cyclase, possibly through control of gene expression, determines xanthophylls composition in leaves and other plant tissues, since its products (δ-carotene) is destined to the α-carotene branch [PMID 10205893]. Zeaxanthin is one of the most common carotenoid alcohols found in nature. It is the pigment that gives corn, saffron, and many other plants their characteristic color. Zeaxanthin breaks down to form picrocrocin and safranal, which are responsible for the taste and aroma of saffron.
